Vitamin B6 metabolism - Jiella pelagia
KEGG pathway jie00750
Organism: Jiella pelagia (Prokaryotes > Bacteria > Alphaproteobacteria > Jiella)
Derived from the reference map by orthology, which does not show that the pathway is active here.
Class: Metabolism > Metabolism of cofactors and vitamins

## Reactions
2-Oxo-3-hydroxy-4-phosphobutanoate <=> O-Phospho-4-hydroxy-L-threonine. O-Phospho-4-hydroxy-L-threonine + 2-Oxoglutarate <=> 2-Oxo-3-hydroxy-4-phosphobutanoate + L-Glutamate (R05085, EC 2.6.1.52). Catalysed by phosphoserine aminotransferase: OH818_08595.
3-Amino-2-oxopropyl phosphate => Pyridoxine phosphate. 3-Amino-2-oxopropyl phosphate + 1-Deoxy-D-xylulose 5-phosphate <=> Pyridoxine phosphate + Orthophosphate + 2 H2O (R05838, EC 2.6.99.2). Catalysed by pyridoxine 5-phosphate synthase: OH818_22885.
Pyridoxine phosphate => Pyridoxal phosphate. Pyridoxine phosphate + Oxygen <=> Hydrogen peroxide + Pyridoxal phosphate (R00278, EC 1.4.3.5). Catalysed by pyridoxamine 5'-phosphate oxidase: pdxH (OH818_25625).
O-Phospho-4-hydroxy-L-threonine => 4-Hydroxy-L-threonine. O-Phospho-4-hydroxy-L-threonine + H2O <=> 4-Hydroxy-L-threonine + Orthophosphate (R05086, EC 4.2.3.1). Catalysed by threonine synthase: thrC (OH818_14260).
Pyridoxine <=> Pyridoxal. Pyridoxine + Oxygen <=> Pyridoxal + Hydrogen peroxide (R01711, EC 1.4.3.5). Catalysed by pyridoxamine 5'-phosphate oxidase: pdxH.
Pyridoxamine phosphate => Pyridoxal phosphate. Pyridoxamine phosphate + H2O + Oxygen <=> Pyridoxal phosphate + Ammonia + Hydrogen peroxide (R00277, EC 1.4.3.5). Catalysed by pyridoxamine 5'-phosphate oxidase: pdxH.
Pyridoxamine <=> Pyridoxal. Pyridoxamine + H2O + Oxygen <=> Pyridoxal + Ammonia + Hydrogen peroxide (R01710, EC 1.4.3.5). Catalysed by pyridoxamine 5'-phosphate oxidase: pdxH.

## Compounds on the reference map, across all species
Pyridoxal phosphate; L-Glutamine; D-Ribose 5-phosphate; D-Glyceraldehyde 3-phosphate; Succinate semialdehyde; Pyridoxal; Glycolaldehyde; D-Erythrose 4-phosphate; Pyridoxine; Pyridoxamine; Pyridoxine phosphate; Pyridoxamine phosphate; 4-Pyridoxate; 4-Pyridoxolactone; 2-(Acetamidomethylene)succinate; 3-Hydroxy-2-methylpyridine-5-carboxylate; 4-Phospho-D-erythronate; 2-(Hydroxymethyl)-4-oxobutanoate; 3-Hydroxy-2-methylpyridine-4,5-dicarboxylate; 2-(Hydroxymethyl)-3-(acetamidomethylene)succinate; 3-Hydroxy-4-hydroxymethyl-2-methylpyridine-5-carboxylate; 2-Methyl-3-hydroxy-5-formylpyridine-4-carboxylate; Isopyridoxal; 5-Pyridoxolactone; 2-Oxo-3-hydroxy-4-phosphobutanoate; O-Phospho-4-hydroxy-L-threonine; 4-Hydroxy-L-threonine; 2-Amino-3-oxo-4-phosphonooxybutyrate; 3-Amino-2-oxopropyl phosphate

## Related pathways
Glycolysis / Gluconeogenesis; Pentose phosphate pathway; Glyoxylate and dicarboxylate metabolism; Butanoate metabolism; Thiamine metabolism
